EMBL GEMs Rhodopirellula sallentina SM41, a genome-scale metabolic model of Rhodopirellula sallentina SM41: subsystems with one or two reactions
The model file names no subsystems; reactions are grouped by the subsystem or pathway that their identifiers have in BiGG, VMH, KEGG or MetaCyc, so a group may be only a fragment of its pathway.

Benzoate degradation
- CoA + 3-Oxoadipyl-CoA → Acetyl-CoA + Succinyl-CoA in the cytosol. 3-oxoadipyl-CoA thiolase (EC 2.3.1.174), encoded by WP_008688111.1.

Urea cycle and metabolism of amino groups
- 4-Aminobutanal + H2O + NADP+ → 4-Aminobutanoate + 2 H+ + NADPH in the cytosol. 4-Aminobutyraldehyde:NAD+ oxidoreductase (EC 1.2.1.3), encoded by WP_008687057.1.

Aminosugars metabolism
- N-Acetyl-D-glucosamine 6-phosphate ⇌ N-Acetyl-D-glucosamine 1-phosphate in the cytosol. Phosphoacetylglucosamine mutase (EC 5.4.2.3), no gene assigned.

Murein Biosynthesis
- N-Acetyl-D-mannosamine + H2O + Phosphoenolpyruvate → N-Acetylneuraminate + Phosphate in the cytosol. N-Acetylneuraminate pyruvate-lyase (EC 2.5.1.56), no gene assigned.

Nucleotide Metabolism
- AMP + Inorganic triphosphate ⇌ ADP + Diphosphate in the cytosol. Adenylate kinase (Inorganic triphosphate) (EC 2.7.4.3), encoded by WP_008673550.1.
- ATP + Ammonium + UTP → ADP + CTP + 2 H+ + Phosphate in the cytosol. CTP synthase  NH3 (EC 6.3.4.2), encoded by WP_008673823.1.

Thiamine metabolism
- 5-amino-1-(5-phospho-D-ribosyl)imidazole + 2 H+ → 4-Amino-5-hydroxymethyl-2-methylpyrimidine + Glycolaldehyde + Phosphate in the cytosol. 4 amino 5 hydroxymethyl 2 methylpyrimidine synthetase, encoded by WP_008674078.1.
- H2O + Thiamin → 4-Amino-5-hydroxymethyl-2-methylpyrimidine + 4-Methyl-5-(2-hydroxyethyl)-thiazole + H+ in the cytosol. Thiaminase (EC 3.5.99.2), no gene assigned.

Coenzymes and prosthetic groups
- 5-amino-1-(5-phospho-D-ribosyl)imidazole + H2O → 4-Amino-5-hydroxymethyl-2-methylpyrimidine + Glycolaldehyde + 0.5 O2 + Phosphate in the cytosol. 4 amino 5 hydroxymethyl 2 methylpyrimidine synthetase, encoded by WP_008674078.1.
- Dethiobiotin + 2 Sulfur → Biotin + H+ + Hydrogen sulfide in the cytosol. Biotin synthase (EC 2.8.1.6), encoded by WP_008679465.1.

Purine metabolism (De novo)
- 5-amino-1-(5-phospho-D-ribosyl)imidazole + ATP + CO2 + H2O → 5-amino-1-(5-phospho-D-ribosyl)imidazole-4-carboxylate + ADP + 2 H+ + Phosphate in the cytosol. Phosphoribosylaminoimidazole carboxylase  ATP dependent, encoded by WP_008679981.1 and WP_044302583.1.

Glycerolipid metabolism
- D-Glyceraldehyde + H+ + NADPH → Glycerol + NADP+ in the cytosol. Alcohol dehydrogenase  glycerol  NADP (EC 1.1.1.72), encoded by WP_008677008.1 or WP_008684760.1.
- D-Glyceraldehyde + H2O + NAD+ → (R)-Glycerate + 2 H+ + NADH in the cytosol. D-Glyceraldehyde dehydrogenase (EC 1.2.1.3), encoded by WP_008679419.1 or WP_008687057.1.

Redox Metabolism
- Hydrogen peroxide + Methanol → Formaldehyde + 2 H2O in the cytosol. Peroxidase (multiple substrates) (EC 1.11.1.7), encoded by WP_085980031.1.
- Formaldehyde + H2O + NAD+ → Formate + 2 H+ + NADH in the cytosol. Aldehyde dehydrogenase  formaldehyde  NAD (EC 1.2.1.46), encoded by WP_008679419.1.

Starch and sucrose metabolism
- H2O + Cellobiose → 2 D-Glucose in the cytosol. Beta-glucosidase (EC 3.2.1.74), encoded by WP_008673156.1.
- H2O + Maltose → 2 D-Glucose in the cytosol. Alpha glucosidase (EC 3.2.1.20), encoded by WP_008674235.1.

Butanoate metabolism
- NAD+ + R R 2 3 Butanediol ⇌ H+ + NADH + R Acetoin in the cytosol. R R  butanediol dehydrogenase (EC 1.1.1.4), encoded by WP_008681376.1.
- CO2 + H2O ⇌ H+ + Bicarbonate in the cytosol. HCO3 equilibration reaction (EC 4.2.1.1), encoded by WP_008678508.1 or WP_008681331.1 or WP_008687855.1 (can also be spontaneous).

Cellulose Metabolism
- 2 H2O + Cellulose (n=6 repeating units) → 3 Cellobiose in the cytosol. Celluase, no gene assigned.

Transport, ABC system
- ATP [cytosol] + H2O [cytosol] + Choline sulfate [periplasm] → ADP [cytosol] + H+ [cytosol] + Phosphate [cytosol] + Choline sulfate [cytosol]. Choline sulfate ABC transporter, no gene assigned.

Alternate Carbon and Nitrogen source, Amines and Polyamines Metabolism
- H2O + Choline sulfate → Choline + H+ + Sulfate in the cytosol. CHOLINE-SULFATASE-RXN (EC 3.1.6.6), encoded by WP_008683687.1.

cyanophycin metabolism
- 2 H2O + Cyanophycin (multi-Larginyl-poli [L--aspartic acid]) polimer (n+2) → L-Arginine + L-Aspartate + Cyanophycin (multi-Larginyl-poli [L--aspartic acid]) polimer (n) in the cytosol. Cyanophycinase, encoded by WP_008683233.1.
- L-Arginine + L-Aspartate + 2 ATP + Cyanophycin (multi-Larginyl-poli [L--aspartic acid]) polimer (n) → 2 ADP + 2 H+ + 2 Phosphate + Cyanophycin (multi-Larginyl-poli [L--aspartic acid]) polimer (n+2) in the cytosol. Cyanophycin sinthetase, encoded by WP_008679819.1.

Tetrahydrobiopterin
- H+ + NADH + 6,7-Dihydrobiopterin → NAD+ + Tetrahydrobiopterin in the cytosol. 6,7-dihydropteridine reductase (EC 1.5.1.34), encoded by WP_008680749.1.

Aromatic Compounds Degradation, B Ketoadipate pathway
- 3-Dehydroshikimate → H2O + 3,4-Dihydroxybenzoate in the cytosol. Dehydroshikimate dehydratase (EC 4.2.1.118), no gene assigned.

Pyrimidine catabolism
- 5,6-dihydrouracil + NADP+ ⇌ H+ + NADPH + Uracil in the cytosol. Dihydrouracil dehydrogenase (NADP) (EC 1.3.1.2), encoded by WP_008673499.1 or WP_008689475.1.

Respiratory chain
- NADP+ + Reduced ferredoxin ⇌ H+ + NADPH + Oxidized ferredoxin in the cytosol. FRDO (EC 1.18.1.2), encoded by WP_008682619.1 and WP_008682621.1.
- D-Lactate + Menaquinone 6 → Pyruvate + Menaquinol 6 in the cytosol. LDH D1, encoded by WP_008679588.1.

One carbon pool by folate
- 5,6,7,8-Tetrahydrofolate + S Aminomethyldihydrolipoylprotein → 5,10-Methylenetetrahydrofolate + Ammonium + Dihydrolipolprotein in the cytosol. Glycine cleavage complex (EC 2.1.2.10), encoded by WP_044302592.1.

Glucan Metabolism
- 3 H2O + Beta-1,3/1,4-glucan (Barley, n=4, Glc beta1->3,4 Glc) → 4 D-Glucose in the cytosol. Glucan hydrolysis by beta-1,4- and beta-1,3 glucosidase, encoded by WP_008673156.1 or WP_044301342.1.
- 5 H2O + Beta-1,3/1,4-glucan (Barley, n=6, Glc beta1->3,4 Glc) → 6 D-Glucose in the cytosol. Glucan hydrolysis by beta-1,4- and beta-1,3 glucosidase, encoded by WP_008673156.1 or WP_044301342.1.

Glutathione metabolism
- 2 Reduced glutathione + Hydrogen peroxide → Oxidized glutathione + 2 H2O in the cytosol. Glutathione peridoxase (EC 1.11.1.9), encoded by WP_044303868.1.
- ATP + 2 H2O + 5-Oxoproline → ADP + L-Glutamate + H+ + Phosphate in the cytosol. 5-Oxoproline amidohydrolase (ATP-hydrolysing) (ir) (EC 3.5.2.9), encoded by WP_008678482.1.

Tyrosine metabolism
- 2-Hydroxyhepta-2-4-dienedioate ⇌ 2-Oxohept-3-ene-1,7-dioate in the cytosol. 2-hydroxyhepta-2,4-diene-1,7-dioate isomerase, encoded by WP_008675264.1.

Citrate cycle (TCA cycle)
- Isocitrate + NAD+ ⇌ 2-Oxoglutarate + CO2 + NADH in the cytosol. Isocitrate dehydrogenase (NAD) (EC 1.1.1.41), encoded by WP_008687719.1.

Channel-type facilitator
- Potassium [cytosol] + H+ [extracellular space] → H+ [cytosol] + Potassium [extracellular space]. Potassium transport out via proton antiport, encoded by WP_008680286.1 or WP_008680288.1 or WP_008680296.1.

Laminarine Metabolism
- H2O + Laminaribiose → 2 D-Glucose in the cytosol. Laminaribiase, encoded by WP_008673156.1.
- 14 H2O + Laminarin (n=30 repeat units, beta -1,3 glc) → 15 Laminaribiose in the extracellular space. Laminarinase (extracellular), encoded by WP_044301342.1.

ATP-driven transport
- ATP [cytosol] + H2O [cytosol] + L-Lysine [extracellular space] → ADP [cytosol] + H+ [cytosol] + L-Lysine [cytosol] + Phosphate [cytosol]. L-lysine transport via ABC system (EC 3.6.3.21), encoded by WP_008688393.1.

1 2 Propanediol Catabolism
- CoA + NAD+ + Propanal ⇌ H+ + NADH + Propanoyl-CoA in the cytosol. Methylmalonate-semialdehyde dehydrogenase (propanol) (EC 1.2.1.87), encoded by WP_044302565.1.

Nicotinate and nicotinamide metabolism
- H+ + Nicotinate + 5-Phospho-alpha-D-ribose 1-diphosphate → Nicotinate D-ribonucleotide + Diphosphate in the cytosol. NAPRTase (EC 2.4.2.11), encoded by WP_044300403.1.

Purine metabolism
- ATP + IDP → ADP + ITP in the cytosol. Nucleoside diphosphate kinase  ATPIDP (EC 2.7.4.6), encoded by WP_008681913.1.

Other
- H+ + Ammonia ⇌ Ammonium in the cytosol. Ammomnium proton dissociation, spontaneous (no gene).

Biomass and maintenance functions
- ATP + H2O → ADP + H+ + Phosphate in the cytosol. Nucleoside-triphosphatase (ATP) (EC 3.6.4.9), encoded by WP_008675458.1 or WP_008675459.1 or WP_008687813.1.
- ATP + H2O → ADP + H+ + Phosphate in the cytosol. ATP maintenance requirement (EC 3.6.1.15, 3.6.1.3, 3.6.1.5), spontaneous (no gene).

Nitrite metabolism
- Nitrate + Reduced thioredoxin → H2O + Nitrite + Oxidized thioredoxin in the cytosol. NTRARz, encoded by WP_008677840.1.

Photorespiration/Glyoxylate Degredation
- H+ + Oxalate → CO2 + Formate in the cytosol. Oxalate decarboxylase (EC 4.1.1.2), no gene assigned.

Aromatic Acid Breakdown
- Phenylacetic acid [extracellular space] ⇌ Phenylacetic acid [periplasm]. Phenylacetic acid transport via outer membrane porin, encoded by WP_008684629.1.

Gluconeogenesis
- H+ + Pyruvate + Lipoamide → CO2 + S-Acetyldihydrolipoamide in the cytosol. Pyruvate dehydrogenase (lipoamide) (EC 1.2.4.1), encoded by WP_008688811.1.
- CoA + S-Acetyldihydrolipoamide ⇌ Acetyl-CoA + Dihydrolipoamide in the cytosol. Pyruvate dehydrogenase (dihydrolipoamide) reversible (EC 2.3.1.12), encoded by WP_044304037.1.

Homogentisate Pathway
- O2 + L-Phenylalanine + Tetrahydrobiopterin → H2O + L-Tyrosine + 6,7-Dihydrobiopterin in the cytosol. L-Phenylalanine,tetrahydrobiopterin:oxygen oxidoreductase (4-hydroxylating) Phenylalanine, tyrosine and tryptophan biosynthesis EC:1.14.16.1, no gene assigned.

Propanoate metabolism
- ATP + Bicarbonate + Propanoyl-CoA → ADP + H+ + (S)-Methylmalonyl-CoA + Phosphate in the cytosol. Propionyl-CoA carboxylase (EC 6.4.1.3), encoded by WP_008674374.1 and WP_008686674.1.

Respiration
- ATP + Diphosphate → ADP + Inorganic triphosphate in the cytosol. Polyphosphate kinase, encoded by WP_008680460.1 or WP_008688197.1.
- ATP + Phosphate → ADP + Diphosphate in the cytosol. Polyphosphate kinase, encoded by WP_008688197.1.

Nucleotides and nucleic acids
- ATP + 2-(Formamido)-N1-(5-phospho-D-ribosyl)acetamidine → ADP + 5-amino-1-(5-phospho-D-ribosyl)imidazole + H+ + Phosphate in the cytosol. Phosphoribosylaminoimidazole synthetase (EC 6.3.3.1), encoded by WP_008676268.1.

Vitamin B6 metabolism
- O2 + Pyridoxine → Hydrogen peroxide + Pyridoxal in the cytosol. Pyridoxine oxidase (EC 1.4.3.5), encoded by WP_008685862.1.

Pyridoxine Metabolism
- 2 Hydrogen peroxide + Pyridoxamine → 2 H2O + Ammonium + 0.5 O2 + Pyridoxal in the cytosol. Pyridoxal oxidase (EC 1.4.3.5), encoded by WP_008685862.1.

Secondary transporters
- H+ [extracellular space] + D-Sorbitol [extracellular space] → H+ [cytosol] + D-Sorbitol [cytosol]. D sorbitol transport in via proton symport, encoded by WP_008680654.1.

Glycogen and sucrose metabolism
- D-Fructose 6-phosphate + UDPglucose → H+ + Sucrose 6-phosphate + UDP in the cytosol. Sucrose phosphate synthase (EC 2.4.1.14), encoded by WP_008684084.1.

Oxidoreduction of electron transfer metabolites
- H+ + NADPH + Succinyl-CoA ⇌ CoA + NADP+ + Succinic semialdehyde in the cytosol. Succinyl-coA reductase (NADPH) (EC 1.2.1.76), encoded by WP_008675243.1.

SUCC transport
- ATP [cytosol] + H2O [cytosol] + Succinate [extracellular space] → ADP [cytosol] + H+ [cytosol] + Phosphate [cytosol] + Succinate [cytosol]. Succinate transport via ABC system, encoded by WP_008673150.1.

Sulfur Cysteine and methionine metabolism
- 8 H+ + Sulfite + 6 Reduced ferredoxin → 3 H2O + Hydrogen sulfide + 6 Oxidized ferredoxin in the cytosol. Ferredoxin-sulfite reductase (EC 1.8.7.1), encoded by WP_008681484.1.

Lipopolysaccharide biosynthesis
- DTDP-L-rhamnose + NADP+ ⇌ DTDP-4-dehydro-6-deoxy-L-mannose + H+ + NADPH in the cytosol. DTDP-4-dehydrorhamnose reductase (EC 1.1.1.133), no gene assigned.

Cofactor and Prosthetic Group Metabolism
- Hydrogen peroxide + Reduced thioredoxin → 2 H2O + Oxidized thioredoxin in the cytosol. Hydrogen peroxide reductase (thioredoxin) (EC 1.11.1.16), encoded by WP_044303868.1 or (WP_008674393.1 and WP_044301185.1) or (WP_008677840.1 and WP_008688458.1) or (WP_008677840.1 and WP_063709011.1) or (WP_008680084.1 and WP_044301185.1) or (WP_008680365.1 and WP_044301185.1).

Tryptophan metabolism
- 2-Oxoglutarate + L-Tryptophan ⇌ L-Glutamate + Indolepyruvate in the cytosol. Tryptophan transaminase (EC 2.6.1.27), encoded by WP_008673622.1 or WP_008689592.1.

Aminosugar metabolism
- H2O + UDP-N-acetyl-D-glucosamine → N-Acetyl-D-mannosamine + H+ + UDP in the cytosol. UDP-N-acetyl-D-glucosamine 2-epimerase (Hydrolysis) (EC 5.1.3.7), encoded by WP_008677134.1.